UMP biosynthesis via de novo pathway in Galactobacter valiniphilus

Class: Pyrimidine metabolism. Proteins placed by automatic annotation (unreviewed entries).

Sub-pathway: (S)-dihydroorotate from bicarbonate
Step 1 of 3: carbamoyl-phosphate synthase (glutamine-hydrolyzing) (EC 6.3.5.5); glutaminase (EC 3.5.1.2). Genes: carA (DWB68_03650, A0A399JGD8)
  hydrogencarbonate + L-glutamine + 2 ATP + H2O = carbamoyl phosphate + L-glutamate + 2 ADP + phosphate + 2 H(+) [RHEA:18633]
  L-glutamine + H2O = L-glutamate + NH4(+) [RHEA:15889]
Step 1 of 3: carbamoyl-phosphate synthase (glutamine-hydrolyzing) (EC 6.3.5.5); carbamoyl-phosphate synthase (ammonia) (EC 6.3.4.16). Genes: carB (DWB68_03655, A0A399JEY8)
  hydrogencarbonate + L-glutamine + 2 ATP + H2O = carbamoyl phosphate + L-glutamate + 2 ADP + phosphate + 2 H(+) [RHEA:18633]
  hydrogencarbonate + NH4(+) + 2 ATP = carbamoyl phosphate + 2 ADP + phosphate + 2 H(+) [RHEA:18029]
Step 2 of 3: aspartate carbamoyltransferase (EC 2.1.3.2). Genes: pyrB (DWB68_03635, A0A399JD44)
  carbamoyl phosphate + L-aspartate = N-carbamoyl-L-aspartate + phosphate + H(+) [RHEA:20013]
Step 3 of 3: dihydroorotase (EC 3.5.2.3). Genes: pyrC (DWB68_03640, A0A399JC46)
  (S)-dihydroorotate + H2O = N-carbamoyl-L-aspartate + H(+) [RHEA:24296]

Sub-pathway: orotate from (S)-dihydroorotate (quinone route)
Step 1 of 1: dihydroorotate dehydrogenase (quinone) (EC 1.3.5.2). Genes: pyrD (DWB68_03820, A0A399JCB0)
  (S)-dihydroorotate + a quinone = orotate + a quinol [RHEA:30187]

Sub-pathway: UMP from orotate
Step 1 of 2: orotate phosphoribosyltransferase (EC 2.4.2.10). Genes: pyrE (DWB68_02760, A0A399JCG9)
  orotidine 5'-phosphate + diphosphate = orotate + 5-phospho-alpha-D-ribose 1-diphosphate [RHEA:10380]
Step 2 of 2: orotidine-5'-phosphate decarboxylase (EC 4.1.1.23). Genes: pyrF (DWB68_03660, A0A399JC75)
  orotidine 5'-phosphate + H(+) = UMP + CO2 [RHEA:11596]
